Pathway: Ubiquinone and other terpenoid-quinone biosynthesis - Enterococcus gilvus
KEGG pathway egv00130
Organism: Enterococcus gilvus (Prokaryotes > Bacteria > Bacilli > Enterococcus)
Derived from the reference map by orthology, which does not show that the pathway is active here.
Class: Metabolism > Metabolism of cofactors and vitamins

Ubiquinone (UQ), also called coenzyme Q, and plastoquinone (PQ) are electron carriers in oxidative phosphorylation and photosynthesis, respectively. The quinoid nucleus of ubiquinone is derived from the shikimate pathway; 4-hydroxybenzoate is directly formed from chorismate in bacteria, while it can be formed from either chorismate or tyrosine in yeast. The following biosynthesis of terpenoid moiety involves reactions of prenylation, decarboxylation, and three hydroxylations alternating with three methylations. The order of these reactions are somewhat different between bacteria and yeast. Phylloquinone (vitamin K1), menaquinone (vitamin K2), and tocopherol (vitamin E) are fat-soluble vitamins. Phylloquinone is a compound present in all photosynthetic plants serving as a cofactor for photosystem I-mediated electron transport. Menaquinone is an obligatory component of the electron-transfer pathway in bacteria.

Reactions
- Isochorismate => 2-Succinyl-5-enolpyruvyl-6-hydroxy-3-cyclohexene-1-carboxylate. Isochorismate + 2-Oxoglutarate <=> 2-Succinyl-5-enolpyruvyl-6-hydroxy-3-cyclohexene-1-carboxylate + CO2 (R08165, EC 2.2.1.9). Catalysed by 2-succinyl-5-enolpyruvyl-6-hydroxy-3-cyclohexene-1-carboxylate synthase: EGCR1_10135.
- 1,4-Dihydroxy-2-naphthoate + all-trans-Polyprenyl diphosphate => Demethylmenaquinol. all-trans-Polyprenyl diphosphate + 1,4-Dihydroxy-2-naphthoate <=> Demethylmenaquinol + Diphosphate + CO2 (R10757, EC 2.5.1.74). Catalysed by 1,4-dihydroxy-2-naphthoate polyprenyltransferase: EGCR1_01030, EGCR1_05110, EGCR1_14280, EGCR1_14285.
- Phylloquinone => Phylloquinol. Phylloquinone + NADH + H+ <=> Phylloquinol + NAD+ (R03816, EC 1.6.5.2). Catalysed by NAD(P)H dehydrogenase (quinone): EGCR1_02495; NAD(P)H dehydrogenase (quinone): EGCR1_17695.
- Menaquinone => Menaquinol. Menaquinone + H+ + NADH <=> Menaquinol + NAD+ (R02964, EC 1.6.5.2). Catalysed by NAD(P)H dehydrogenase (quinone): EGCR1_02495; NAD(P)H dehydrogenase (quinone): EGCR1_17695.

Compounds on the reference map, across all species
L-Tyrosine; 4-Hydroxybenzoate; p-Coumaroyl-CoA; Chorismate; Geranyl diphosphate; Geranylgeranyl diphosphate; Ubiquinol; Ubiquinone; trans-Cinnamate; Homogentisate; 4-Coumarate; Menaquinone; Isochorismate; 3-(4-Hydroxyphenyl)pyruvate; Phylloquinone; alpha-Tocopherol; gamma-Tocopherol; 2-Succinylbenzoate; 4-Hydroxybenzoyl-CoA; 2-Succinylbenzoyl-CoA; Phylloquinol; 1,4-Dihydroxy-2-naphthoate; (R)-3-(4-Hydroxyphenyl)lactate; 4-(beta-D-Glucosyloxy)benzoate; all-trans-Nonaprenyl diphosphate; Phytyl diphosphate; 2-Polyprenylphenol; (1R,6R)-6-Hydroxy-2-succinylcyclohexa-2,4-diene-1-carboxylate; Menaquinol; all-trans-Polyprenyl diphosphate; 4-Hydroxy-3-polyprenylbenzoate; Vitamin K1 epoxide; Spirodilactone; Geranylhydroquinone; 2-Phytyl-1,4-naphthoquinone; delta-Tocopherol; beta-Tocopherol; alpha-Tocotrienol; beta-Tocotrienol; gamma-Tocotrienol; delta-Tocotrienol; 1,4-Dihydroxy-2-naphthoyl-CoA; 2-Methyl-6-phytylquinol; 2,3-Dimethyl-5-phytylquinol; 2-Succinyl-5-enolpyruvyl-6-hydroxy-3-cyclohexene-1-carboxylate; Plastoquinol-9; Futalosine; Dehypoxanthine futalosine; Cyclic dehypoxanthine futalosine; 1,4-Dihydroxy-6-naphthoate; Shikonin; 2-Polyprenyl-6-hydroxyphenol; 2-Polyprenyl-6-methoxyphenol; 3,4-Dihydroxy-5-polyprenylbenzoate; 3-Methoxy-4-hydroxy-5-polyprenylbenzoate; 2-Polyprenyl-3-methyl-6-methoxy-1,4-benzoquinone; 2-Polyprenyl-3-methyl-5-hydroxy-6-methoxy-1,4-benzoquinone; 2-Methyl-6-solanyl-1,4-benzoquinol; Geranyl-hydroxybenzoate; 3''-Hydroxy-geranylhydroquinone; Deoxyshikonin; Dihydroechinofuran; Dihydroshikonofuran; Demethylmenaquinol; 2-Methoxy-6-all-trans-polyprenyl-1,4-benzoquinol; 5-Methoxy-2-methyl-3-(all-trans-polyprenyl)benzene-1,4-diol; 2,3-Epoxymenaquinone; 6-Geranylgeranyl-2-methylbenzene-1,4-diol; 6-Geranylgeranyl-2,3-dimethylbenzene-1,4-diol; 3-[(1-Carboxyvinyl)oxy]benzoate; 6-Amino-6-deoxyfutalosine; Demethylphylloquinol; 3-Demethylubiquinol; 2-Carboxy-1,4-naphthoquinone

Related pathways
- Oxidative phosphorylation; Phenylalanine, tyrosine and tryptophan biosynthesis; Terpenoid backbone biosynthesis
